Glutamine biosynthesis in Pelosinus fermentans JBW45

Genome GCF_000271665.2 (Negativicutes); 6 of 6 orthologous groups present.

- GdhA, Glutamate dehydrogenase (COG0334; EC 1.4.1.2;EC 1.4.1.4): JBW_RS13285 (WP_007955333.1, 360 aa)
- GlnA, Glutamine synthetase (COG0174; EC 6.3.1.2): JBW_RS13425 (WP_007955397.1, 633 aa)
- GltB1, Glutamate synthase domain 1 (COG0067; EC 1.4.1.13): JBW_RS23565 (WP_007954717.1, 368 aa)
- GltB2, Glutamate synthase domain 2 (COG0069; EC 1.4.1.13): JBW_RS13935 (WP_045820621.1, 451 aa), JBW_RS22475 (WP_007955110.1, 565 aa), JBW_RS23560 (WP_007954719.1, 544 aa)
- GltB3, Glutamate synthase domain 3 (COG0070; EC 1.4.1.13): JBW_RS23555 (WP_007954721.1, 768 aa)
- GltD, NADPH-dependent glutamate synthase small chain (COG0493; EC 1.4.1.13): JBW_RS05340 (WP_007955796.1, 778 aa), JBW_RS08230 (WP_007952713.1, 468 aa), JBW_RS12550 (WP_007952588.1, 1092 aa), JBW_RS21075 (WP_007960214.1, 455 aa), JBW_RS23555 (WP_007954721.1, 768 aa)
